UMP biosynthesis via salvage pathway in Xanthomarina gelatinilytica

Class: Pyrimidine metabolism. Proteins placed by automatic annotation (unreviewed entries).

Sub-pathway: UMP from uridine
Step 1 of 1: uridine/cytidine kinase (EC 2.7.1.48). Genes: D778_00618 (M7MYT5)
  cytidine + ATP = CMP + ADP + H(+) [RHEA:24674]
  uridine + ATP = UMP + ADP + H(+) [RHEA:16825]
